# Arachidonic acid metabolism - Salvia miltiorrhiza (redroot sage)
KEGG pathway smil00590
Organism: Salvia miltiorrhiza (redroot sage) (Eukaryotes > Plants > Eudicots > Mint family)
Genes are placed on KEGG's reference pathway by orthology. The organism may not use every step.
Only part of this genome's gene assignments is listed here.
Class: Metabolism > Lipid metabolism

## Reactions
Phosphatidylcholine <=> Arachidonate. Phosphatidylcholine + H2O <=> 1-Acyl-sn-glycero-3-phosphocholine + Arachidonate (R01317, EC 3.1.1.4). Catalysed by secretory phospholipase A2: 131021351, 131021364; TAG lipase / steryl ester hydrolase / phospholipase A2 / LPA acyltransferase: 130990189, 131001540.
Prostaglandin H2 <=> Prostaglandin E2 (R02265, EC 5.3.99.3). Catalysed by microsomal prostaglandin-E synthase 2: 130986657.
Prostaglandin E2 => Prostaglandin F2alpha. Prostaglandin F2alpha + NADP+ <=> Prostaglandin E2 + NADPH + H+ (R02581, EC 1.1.1.184, 1.1.1.189). Catalysed by carbonyl reductase 1: 130987997, 130999746, 131008546.
Leukotriene A4 => Leukotriene B4. Leukotriene A4 + H2O <=> Leukotriene B4 (R03057, EC 3.3.2.6). Catalysed by leukotriene-A4 hydrolase: 131001934.
Leukotriene C4 => Leukotriene D4. Leukotriene C4 + H2O <=> Leukotriene D4 + L-Glutamate (R09875, EC 3.4.19.14). Catalysed by gamma-glutamyltranspeptidase / glutathione hydrolase / leukotriene-C4 hydrolase: 130986013, 130988527, 130993826, 130993886.
